Organism: Erigeron canadensis
Source: MapMan bin assignment (PLAZA 5.0)

Copper-containing amine oxidase (3):
ECA233G0083 ECA240G3228 ECA240G3662

FAD-dependent oxidase activities (6):
ECA232G3861, ECA234G2656, ECA234G4608, ECA240G0409, ECA246G3460, ECA248G1432

MapMan bin: Polyamine metabolism > polyamine degradation
Identifier: 8.5
Parent bin: Polyamine metabolism
Child terms with annotated genes: Polyamine metabolism > polyamine degradation > copper-containing amine oxidase (CuAO) (3); Polyamine metabolism > polyamine degradation > FAD-dependent polyamine oxidase activities (6)
